# Vancomycin resistance - Ephemeroptericola cinctiostellae
KEGG pathway hyf01502
Organism: Ephemeroptericola cinctiostellae (Prokaryotes > Bacteria > Betaproteobacteria > Ephemeroptericola)
Genes are placed on KEGG's reference pathway by orthology. The organism may not use every step.
Class: Human Diseases > Drug resistance: antimicrobial

Vancomycin (VCM) is a glycopeptide antibiotic agent that inhibits the synthesis of peptidolgycan in the production of bacterial cell walls. It is active in most Gram-positive bacteria and acts by binding to the D-Ala-D-Ala C-terminus of pentapeptide, thus blocking the addition of subunits to the peptidoglycan backbone. The resistance to VCM was first described among enterococci in the late 1980s in Europe. Subsequently, vancomycin-resistant enteococci (VRE) have been observed in many countries. The genes encoding resistance are carried on plasmids that can tranfer themselves from cell to cell and on tranponsons that can jump from plamids to the chromosome. Up to now, at least six resistance operon types are characterized, namely VanA, VanB, VanC, VanD, VanE and VanG. The VanA and VanB operons are detected on plasmids or in the chromosome, whereas the rest are found in the chromosome. In addition, Streptomyces, which is non-pathogenic, non-glycopeptide-producing actinomycete, also shows high-level resistance to VCM. In Streptomyces, novel genes (vanK and vanJ) are characterized with no counterparts found in the resistance clusters of pathogenic bacteria. The expression of vancomycin resistance pathway is induced by the VanS-VanR two component system, and D-Ala-D-Lac or D-Ala-D-Ser dipsipeptides are formed in place of D-Ala-D-Ala dipeptide. Thus, VCM cannot bind to pentadepsipeptide[D-Lac] or pentadepsipeptide[D-Ser]. The D-Ala-D-Lac variation shows high levels of resistance to VCM, especially in VanA type, wheras the D-Ala-D-Ser variation shows low levels of resistance. The modified pepidoglycan can interact with cross-linking enzymes (PBPs), thus cell wall is successfully formed.

[Genes]
ddpX (DTO96_100586): D-alanyl-D-alanine dipeptidase [K08641; EC 3.4.13.22]
ddl (DTO96_100286): D-alanine--D-alanine ligase [K01921; EC 6.3.2.4]
dadX (DTO96_101615): Alanine racemase, catabolic [K01775; EC 5.1.1.1]
murF (DTO96_100292): UDP-N-acetylmuramoyl-tripeptide--D-alanyl-D-alanine ligase [K01929; EC 6.3.2.10]
mraY (DTO96_100291): Phospho-N-acetylmuramoyl-pentapeptide-transferase [K01000; EC 2.7.8.13]
murG (DTO96_100288): UDP-N-acetylglucosamine--N-acetylmuramyl-(pentapeptide) pyrophosphoryl-undecaprenol N-acetylglucosamine transferase [K02563; EC 2.4.1.227]
